# DNA damage response > DNA repair polymerase activities > DNA polymerase zeta heterodimer > catalytic subunit REV3

Organism: Daucus carota
Source: MapMan bin assignment (PLAZA 5.0)

Genes assigned to this bin (1):
- DCAR_001814

Identifier: 14.2.6.1
Parent bin: DNA damage response > DNA repair polymerase activities > DNA polymerase zeta heterodimer
